Organism: Ahniella affigens D13, genome GCF_003015185.1 (Gammaproteobacteria); 6 of 11 orthologous groups of one pathway present.

- Gdh, Glucose 1-dehydrogenase (COG1063; EC 1.1.1.47): C7S18_RS12805 (WP_206207899.1, 344 aa)
- Gld, Glucose 1-dehydrogenase (COG2303; EC 1.1.5.9): C7S18_RS08845 (WP_106891214.1, 629 aa), C7S18_RS10505 (WP_106891520.1, 621 aa), C7S18_RS15075 (WP_106892347.1, 523 aa), C7S18_RS24170 (WP_146151815.1, 501 aa)
- Gnl, Gluconolactonase (COG3386; EC 3.1.1.17): C7S18_RS20895 (WP_106893393.1, 378 aa)
- Gad, Gluconate dehydratase (COG4948; EC 4.2.1.39): C7S18_RS11550 (WP_106891711.1, 360 aa)
- CutA, Glyceraldehyde dehydrogenase large chain (COG1529; EC 1.2.99.8): C7S18_RS03540 (WP_206207970.1, 738 aa)
- CutC, Glyceraldehyde dehydrogenase small chain (COG2080; EC 1.2.99.8): C7S18_RS03545 (WP_106890246.1, 152 aa)
Not found in this genome: GntK (COG3265), GntF (COG1070), CutB (COG1319), GckA (COG2379), GarK (COG1929)

Pathway or system: Non-phosphorylated Entner-Doudoroff pathway.
